Caprolactam degradation - Peredibacter starrii
KEGG pathway psti00930
Organism: Peredibacter starrii (Prokaryotes > Bacteria > Bdellovibrionota > Peredibacter)
Derived from the reference map by orthology, which does not show that the pathway is active here.
Class: Metabolism > Xenobiotics biodegradation and metabolism

Reactions
  5-Carboxy-2-pentenoyl-CoA => (3S)-3-Hydroxyadipyl-CoA. 5-Carboxy-2-pentenoyl-CoA + H2O <=> (3S)-3-Hydroxyadipyl-CoA (R06942, EC 4.2.1.17). Catalysed by enoyl-CoA hydratase: SOO65_06020; 3-hydroxyacyl-CoA dehydrogenase / enoyl-CoA hydratase / 3-hydroxybutyryl-CoA epimerase: SOO65_13185; 3-hydroxyacyl-CoA dehydrogenase / enoyl-CoA hydratase / 3-hydroxybutyryl-CoA epimerase / enoyl-CoA isomerase: fadB (SOO65_10275).
  (3S)-3-Hydroxyadipyl-CoA => 3-Oxoadipyl-CoA. (3S)-3-Hydroxyadipyl-CoA + NAD+ <=> 3-Oxoadipyl-CoA + NADH + H+ (R06941, EC 1.1.1.35). Catalysed by 3-hydroxyacyl-CoA dehydrogenase / enoyl-CoA hydratase / 3-hydroxybutyryl-CoA epimerase: SOO65_13185; 3-hydroxyacyl-CoA dehydrogenase / enoyl-CoA hydratase / 3-hydroxybutyryl-CoA epimerase / enoyl-CoA isomerase: fadB.
